DUMP biosynthesis in Roseovarius nubinhibens ISM

Class: Pyrimidine metabolism. Proteins placed by automatic annotation (unreviewed entries).

Sub-pathway: dUMP from dCTP (dUTP route)
Step 2 of 2: dUTP diphosphatase (EC 3.6.1.23). Genes: dut (ISM_02870, A3SIL6)
  dUTP + H2O = dUMP + diphosphate + H(+) [RHEA:10248]
